# Hormone signaling - Xiphophorus couchianus (Monterrey platyfish)
KEGG pathway xco04081
Organism: Xiphophorus couchianus (Monterrey platyfish) (Eukaryotes > Animals > Fishes > other Teleostei)
Genes are placed on KEGG's reference pathway by orthology. The organism may not use every step.
Class: Environmental Information Processing > Signaling molecules and interaction

Interactions and regulation (reference wiring, genes placed by orthology):
trh activates trhr2 group (trhr2, trhra, trhrb, 114141224 [TRHR]).
trhr2 group activates gna11b group (gna11b, gnb1b, gnb1a, gnb2, gnb3a, gnb3b, gnb4, gnb5a, gnb5b, gng2, gng3, gng4, gng5, gng7, gng8, gng10, gng12a, gng12b, gng13b, gngt1, gngt2b, 114150060 [GNAQ], 114151385 [GNAQ], 114154374 [GNAQ], 114150062 [GNA14], 114150063 [GNA14], 114154253 [GNA14], 114151466 [GNA15], 114146062 [GNG5], 114147618 [GNG5], 114160428 [GNG7], 114144684 [GNG10], 114144853 [GNG13]).
gna11b group activates plcb2 group (plcb2, plcb3, plcb1l, plcb4b, 114138347 [PLCB]).
Urodilatin activates npr3.
npr3 activates gnai2b group (gnai2b, gnai3, gnai1, gnao1b, gnb1b, gnb1a, gnb2, gnb3a, gnb3b, gnb4, gnb5a, gnb5b, gng2, gng3, gng4, gng5, gng7, gng8, gng10, gng12a, gng12b, gng13b, gngt1, gngt2b, 114135550 [GNAI], 114159947 [GNAI], 114152855 [GNAO], 114146062 [GNG5], 114147618 [GNG5], 114160428 [GNG7], 114144684 [GNG10], 114144853 [GNG13]).
gnai2b group inhibits adcy2a group (adcy2a, adcy2b, adcy3a, adcy3b, adcy5, adcy7, adcy8, adcy9a, adcy9b, 114146909 [ADCY1], 114151481 [ADCY1], 114140049 [ADCY6], 114160600 [ADCY6], 114140665 [ADCY8], 114158148 [ADCY8]).
adcy2a group activates 3',5'-Cyclic AMP.
3',5'-Cyclic AMP activates prkaca group (prkaca, prkacbb, prkacba, prkacaa).
ghrh activates ghrhrl.
ghrhrl activates gnas group (gnas, gnb1b, gnb1a, gnb2, gnb3a, gnb3b, gnb4, gnb5a, gnb5b, gng2, gng3, gng4, gng5, gng7, gng8, gng10, gng12a, gng12b, gng13b, gngt1, gngt2b, 114134934 [GNAS], 114146062 [GNG5], 114147618 [GNG5], 114160428 [GNG7], 114144684 [GNG10], 114144853 [GNG13]).
gnas group activates adcy2a group.
sst5/sst1.2/sst1.1 activates sst3b group (sst3b, sstr3a, sstr5, 114151688 [SSTR2], 114152093 [SSTR2], 114160022 [SSTR2], 114160499 [SSTR5]).
sst3b group activates gnai2b group.
gnrh2/gnrh3/114154506 [GNRH] activates gnrhr3/gnrhr4/114143369 [GNRHR].
gnrhr3/gnrhr4/114143369 [GNRHR] activates gna11b group and gnas group.
crhb/ucn1/ucn3l activates crhr1/crhr2/114152235 [CRHR1].
crhr1/crhr2/114152235 [CRHR1] activates gna11b group, gnai2b group and gnas group.
nppb activates npr3.
nppal group (nppal, nppcl, nppc, 114140658 [NPPC]) activates npr2/114157660 [NPR2] and npr3.
npr2/114157660 [NPR2] activates 3',5'-Cyclic GMP.
3',5'-Cyclic GMP activates prkg2/prkg3/114138474 [PRKG1].
L-Noradrenaline/L-Adrenaline activates adra1ab group (adra1ab, adra1aa, adra1d, 114139698 [ADRA1B], 114153837 [ADRA1B]), adra2a group (adra2a, adra2b, adra2db, adra2c, 114138311 [ADRA2A], 114143551 [ADRA2C]) and adrb1 group (adrb1, adrb2a, adrb2b, adrb3a).
adrb1 group activates gnas group and gnai2b group.
adra2a group activates gnai2b group.
adra1ab group activates gna11b group.
hcrt activates hcrtr2.
hcrtr2 activates gna11b group and gnas group.
prlh2 activates prlh2r group (prlh2r, prlhr2a, 114149091 [PRLHR], 114161329 [PRLHR]).
prlh2r group activates gna11b group and gnai2b group.
agt activates agtr1 and 114139763 [AGTR2].
114139763 [AGTR2] activates gnai2b group.
gnai2b group activates nos1.
agtr1 activates gna11b group.
hamp/114143942 [HAMP] inhibits slc40a1/114140487 [SLC40A1].
Dopamine activates drd1b group (drd1b, drd5a, 114138675 [DRD1], 114144041 [DRD1], 114138045 [DRD5], 114152219 [DRD5]), drd2l group (drd2l, drd2a, drd4b, drd4-rs, 114133607 [DRD2]) and the complex of drd1b/114138675 [DRD1]/114144041 [DRD1] + drd2l/drd2a/114133607 [DRD2].
drd2l group activates gnai2b group.
drd1b group activates gnas group.
drd1b/114138675 [DRD1]/114144041 [DRD1] activates gna11b group.
drd1b/114138675 [DRD1]/114144041 [DRD1] binds drd2l/drd2a/114133607 [DRD2].
pmchl/pmch activates mchr2b/114144062 [MCHR1].
mchr2b/114144062 [MCHR1] activates gna11b group and gnai2b group.
114154025 [OXT] activates oxtra/oxtrb.
oxtra/oxtrb activates gna11b group.
avp activates avpr1aa/avpr1ab and avpr2b.1 group (avpr2b.1, avpr2l, 114135784 [AVPR2], 114140722 [AVPR2], 114144727 [AVPR2]).
avpr2b.1 group activates gna11b group.
avpr1aa/avpr1ab activates gnas group.
igf3/igf1/igf2b activates igf1ra/114143064 [IGF1R].
igf1ra/114143064 [IGF1R] activates irs2b group (irs2b, irs4b, 114157029 [IRS1], 114140419 [IRS2], 114141249 [IRS2]).
irs2b group activates pik3cd group (pik3cd, pik3ca, pik3cb, pik3r2, pik3r1, 114146763 [PIK3CA_B_D], 114157035 [PIK3CA_B_D], 114141391 [PIK3R1_2_3], 114144576 [PIK3R1_2_3], 114145908 [PIK3R1_2_3], 114150685 [PIK3R1_2_3]).
insb/ins activates insra/insrb.
insra/insrb activates irs2b group.
gcgb/114141219 [GCG] activates gcgrb/gcgra.
gcgrb/gcgra activates gnas group and gna11b group.
penka group (penka, pnocb, pdyn, pnoca) activates oprd1b group (oprd1b, oprd1a, oprk1, oprm1, oprl1, 114136747 [OPRK1]).
oprd1b group activates gna11b group and gnai2b group.
tshba/cga/114153699 [TSHB] activates tshr/114149033 [TSHR].
tshr/114149033 [TSHR] activates gnas group and gna11b group.
gh1/smtla activates crfa4/ghra/114149781 [GHR].
crfa4/ghra/114149781 [GHR] activates jak2a/jak2b.
jak2a/jak2b activates stat5a/114150687 [STAT5B].
beta-Endorphin activates oprd1b group.
iapp/114146372 [IAPP]/114146373 [IAPP] activates calcr group (calcr, ramp1, ramp2, 114141211 [RAMP1], 114151931 [RAMP2], 114136556 [RAMP3]).
calcr group activates gnas group.
epoa activates epor.
epor activates jak2a/jak2b.
ghsra activates gnas group and gna11b group.
fshb/cga activates fshr.
fshr activates gnas group.
3',5'-Cyclic AMP activates rapgef3/rapgef4a/114146798 [RAPGEF4].
cga activates lhcgr/114138185 [LHCGR].
lhcgr/114138185 [LHCGR] activates gnas group and gna11b group.
alpha-Melanotropin/beta-Melanotropin/gamma-Melanotropin activates mc1r group (mc1r, mc2r, mc4r, 114144054 [MC5R]).
mc1r group activates gnas group, gnai2b group and gna11b group.
Corticotropin activates mc1r group.
114134988 [GUCA2]/114135033 [GUCA2] activates gucy2cb/gucy2ca.
gucy2cb/gucy2ca activates 3',5'-Cyclic GMP.
ccka/cck/114145008 [CCK] activates cckbra/cckbrb.
cckbra/cckbrb activates gna11b group and gna12a group (gna12a, gna13b, gna13, gnb1b, gnb1a, gnb2, gnb3a, gnb3b, gnb4, gnb5a, gnb5b, gng2, gng3, gng4, gng5, gng7, gng8, gng10, gng12a, gng12b, gng13b, gngt1, gngt2b, 114146062 [GNG5], 114147618 [GNG5], 114160428 [GNG7], 114144684 [GNG10], 114144853 [GNG13]).
gna12a group activates rhoab group (rhoab, 114135208 [RHOA], 114142532 [RHOA], 114153166 [RHOA], 114153549 [RHOA]).
prl/prl2 activates prlra.
prlra activates jak2a/jak2b.
jak2a/jak2b activates stat3/stat5a/114150687 [STAT5B].
Triiodothyronine activates thrab/thrb/114148298 [THRA].
vip activates vipr1b group (vipr1b, ghrhra, ghrhrb, vipr2, 114146735 [VIPR1], 114136751 [VIPR2]).
vipr1b group activates gnas group, gnai2b group and gna11b group.
calca/114150789 [CALC] activates calcr.
calcr activates gnas group, gnai2b group and gna11b group.
Triiodothyronine activates itgav/itgb3b/itgb3a.
itgav/itgb3b/itgb3a activates plcb2 group and src/114135298 [SRC].
Thyroxine activates itgav/itgb3b/itgb3a.
Calcitonin gene-related peptide 1/Calcitonin gene-related peptide 2 activates calcr.
Estradiol-17beta activates esr1/esr2b/esr2a and gper1/114158718 [GPER1].
gper1/114158718 [GPER1] activates gnas group.
esr1/esr2b/esr2a activates src/114135298 [SRC].
src/114135298 [SRC] activates pik3cd group.
smad1/smad5/smad9 activates smad4a/114141666 [SMAD4]/114154836 [SMAD4].
pth4/pthlhb/pthlha activates pth1r/pth3r.
pth1r/pth3r activates gna11b group and gnas group.
lepb activates lepr.
lepr activates jak2a/jak2b.
adipor1a/adipor2 activates appl1.
appl1 activates stk11.
mpl activates jak2a/jak2b.

Genes:
trh (114157993): thyrotropin releasing hormone [K05253]
trhr2 (114136079): thyrotropin-releasing hormone receptor-like [K04282]
114141224: thyrotropin-releasing hormone receptor-like [K04282]
trhra (114143866): thyrotropin-releasing hormone receptor-like [K04282]
trhrb (114156055): thyrotropin-releasing hormone receptor-like [K04282]
114150060: guanine nucleotide-binding protein subunit alpha-11-like [K04634]
114151385: guanine nucleotide-binding protein subunit alpha-11-like [K04634]
114154374: guanine nucleotide-binding protein G(q) subunit alpha [K04634]
gna11b (114133767): guanine nucleotide-binding protein G(q) subunit alpha isoform X1 [K04635]
114150062: guanine nucleotide-binding protein subunit alpha-11-like [K04636]
114150063: guanine nucleotide-binding protein subunit alpha-14-like [K04636]
114154253: guanine nucleotide-binding protein subunit alpha-14-like [K04636]
114151466: guanine nucleotide-binding protein subunit alpha-11-like [K04637]
gnb1b (114135385): guanine nucleotide-binding protein G(I)/G(S)/G(T) subunit beta-1-like [K04536]
gnb1a (114142780): guanine nucleotide-binding protein G(I)/G(S)/G(T) subunit beta-1 [K04536]
gnb2 (114153320): guanine nucleotide-binding protein G(I)/G(S)/G(T) subunit beta-1-like [K04537]
gnb3a (114142261): guanine nucleotide-binding protein G(I)/G(S)/G(T) subunit beta-3 [K07825]
gnb3b (114155971): guanine nucleotide-binding protein G(I)/G(S)/G(T) subunit beta-3-like [K07825]
gnb4 (114150637): guanine nucleotide-binding protein subunit beta-4 [K04538]
gnb5a (114136820): guanine nucleotide-binding protein subunit beta-5 [K04539]
gnb5b (114143252): guanine nucleotide-binding protein subunit beta-5b-like [K04539]
gng2 (114134327): guanine nucleotide-binding protein G(I)/G(S)/G(O) subunit gamma-2 [K07826]
gng3 (114152707): guanine nucleotide-binding protein G(I)/G(S)/G(O) subunit gamma-3 [K04540]
gng4 (114138288): guanine nucleotide-binding protein G(I)/G(S)/G(O) subunit gamma-4 [K04541]
114146062: guanine nucleotide-binding protein G(I)/G(S)/G(O) subunit gamma-5-like [K04542]
114147618: guanine nucleotide-binding protein G(I)/G(S)/G(O) subunit gamma-5-like [K04542]
gng5 (114150938): guanine nucleotide-binding protein G(I)/G(S)/G(O) subunit gamma-5 [K04542]
gng7 (114134067): guanine nucleotide-binding protein G(I)/G(S)/G(O) subunit gamma-7 [K04543]
114160428: guanine nucleotide-binding protein G(I)/G(S)/G(O) subunit gamma-7-like [K04543]
gng8 (114153735): guanine nucleotide-binding protein G(I)/G(S)/G(O) subunit gamma-8-like isoform X1 [K04544]
114144684: guanine nucleotide-binding protein G(I)/G(S)/G(O) subunit gamma-10-like [K04545]
gng10 (114150158): guanine nucleotide-binding protein G(I)/G(S)/G(O) subunit gamma-10 [K04545]
gng12a (114146970): guanine nucleotide-binding protein G(I)/G(S)/G(O) subunit gamma-12-like [K04347]
gng12b (114150888): guanine nucleotide-binding protein G(I)/G(S)/G(O) subunit gamma-12-like [K04347]
114144853: guanine nucleotide-binding protein G(I)/G(S)/G(O) subunit gamma-13-like [K04547]
gng13b (114148300): guanine nucleotide-binding protein G(I)/G(S)/G(O) subunit gamma-13-like [K04547]
gngt1 (114155441): guanine nucleotide-binding protein G(T) subunit gamma-T1-like [K04548]
gngt2b (114152167): guanine nucleotide-binding protein G(I)/G(S)/G(O) subunit gamma-T2-like [K04549]
plcb2 (114133784): 1-phosphatidylinositol 4,5-bisphosphate phosphodiesterase beta-2 [K05858; EC 3.1.4.11]
114138347: 1-phosphatidylinositol 4,5-bisphosphate phosphodiesterase beta-1-like [K05858; EC 3.1.4.11]
plcb3 (114157441): 1-phosphatidylinositol 4,5-bisphosphate phosphodiesterase beta-3-like [K05858; EC 3.1.4.11]
plcb1l (114158603): 1-phosphatidylinositol 4,5-bisphosphate phosphodiesterase beta-1 isoform X1 [K05858; EC 3.1.4.11]
plcb4b (114158604): 1-phosphatidylinositol 4,5-bisphosphate phosphodiesterase beta-4 isoform X1 [K05858; EC 3.1.4.11]
ghrh (114135039): glucagon family neuropeptides-like [K05260]
ghrhrl (114151509): growth hormone-releasing hormone receptor-like isoform X1 [K04584]
114134934: guanine nucleotide-binding protein G(s) subunit alpha-like isoform X1 [K04632]
gnas (114143677): guanine nucleotide-binding protein G(s) subunit alpha [K04632]
114146909: adenylate cyclase type 1-like isoform X1 [K08041; EC 4.6.1.1]
114151481: adenylate cyclase type 1-like [K08041; EC 4.6.1.1]
adcy2a (114141804): adenylate cyclase type 2-like isoform X1 [K08042; EC 4.6.1.1]
adcy2b (114156097): adenylate cyclase type 2 isoform X1 [K08042; EC 4.6.1.1]
adcy3a (114152719): adenylate cyclase type 3 isoform X1 [K08043; EC 4.6.1.1]
adcy3b (114158405): adenylate cyclase type 3-like [K08043; EC 4.6.1.1]
adcy5 (114147875): adenylate cyclase type 5 isoform X1 [K08045; EC 4.6.1.1]
114140049: adenylate cyclase type 6-like isoform X1 [K08046; EC 4.6.1.1]
114160600: adenylate cyclase type 6-like [K08046; EC 4.6.1.1]
adcy7 (114142861): adenylate cyclase type 7 isoform X1 [K08047; EC 4.6.1.1]
114140665: adenylate cyclase type 8-like [K08048; EC 4.6.1.1]
adcy8 (114146247): adenylate cyclase type 8 isoform X1 [K08048; EC 4.6.1.1]
114158148: adenylate cyclase type 8-like isoform X1 [K08048; EC 4.6.1.1]
adcy9a (114144541): adenylate cyclase type 9-like [K08049; EC 4.6.1.1]
adcy9b (114160082): adenylate cyclase type 9 isoform X1 [K08049; EC 4.6.1.1]
prkaca (114144649): cAMP-dependent protein kinase catalytic subunit alpha isoform X1 [K04345; EC 2.7.11.11]
prkacbb (114146401): cAMP-dependent protein kinase catalytic subunit beta-like isoform X1 [K04345; EC 2.7.11.11]
prkacba (114150831): cAMP-dependent protein kinase catalytic subunit beta isoform X1 [K04345; EC 2.7.11.11]
prkacaa (114159753): cAMP-dependent protein kinase catalytic subunit alpha isoform X1 [K04345; EC 2.7.11.11]
sst5 (114157463): somatostatin-1-like [K05237]
sst1.2 (114161782): somatostatin-2-like [K05237]
sst1.1 (114161786): somatostatin-1-like [K05237]
114151688: somatostatin receptor type 2-like [K04218]
114152093: somatostatin receptor type 2-like [K04218]
114160022: somatostatin receptor type 2-like [K04218]
sst3b (114145375): somatostatin receptor type 5-like [K04219]
sstr3a (114159677): somatostatin receptor type 5-like [K04219]
sstr5 (114144630): somatostatin-like receptor F_48D10.1 [K04221]
114160499: somatostatin receptor type 5-like [K04221]
gnai2b (114134997): guanine nucleotide-binding protein G(i) subunit alpha-2 [K04630]
114135550: guanine nucleotide-binding protein G(i) subunit alpha-2-like [K04630]
gnai3 (114144764): guanine nucleotide-binding protein G(k) subunit alpha-like isoform X1 [K04630]
114159947: guanine nucleotide-binding protein G(i) subunit alpha-1-like [K04630]
gnai1 (114160933): guanine nucleotide-binding protein G(i) subunit alpha-1 [K04630]
gnao1b (114143198): guanine nucleotide-binding protein G(o) subunit alpha-like [K04534]
114152855: guanine nucleotide-binding protein G(o) subunit alpha isoform X1 [K04534]
gnrh2 (114135899): progonadoliberin-2 [K05252]
gnrh3 (114138425): progonadoliberin-3 [K05252]
114154506: progonadoliberin-1-like [K05252]
gnrhr3 (114142055): gonadotropin-releasing hormone II receptor-like isoform X1 [K04280]
114143369: gonadotropin-releasing hormone II receptor-like [K04280]
gnrhr4 (114151925): gonadotropin-releasing hormone II receptor-like [K04280]
crhb (114136500): corticoliberin [K05256]
ucn1 (114158189): urocortin [K23142]
ucn3l (114135094): urocortin-3-like [K05257]
114152235: corticotropin-releasing factor receptor 1-like [K04578]
crhr1 (114160419): corticotropin-releasing factor receptor 1-like [K04578]
crhr2 (114146920): corticotropin-releasing factor receptor 2-like [K04579]
prlh2 (114136994): prolactin-releasing peptide [K05269]
prlh2r (114134248): prolactin-releasing peptide receptor-like [K04314]
114149091: prolactin-releasing peptide receptor-like [K04314]
prlhr2a (114154611): prolactin-releasing peptide receptor-like [K04314]
114161329: prolactin-releasing peptide receptor-like [K04314]
hcrt (114159573): orexin isoform X1 [K05246]
hcrtr2 (114138481): orexin receptor type 2 [K04239]
pmchl (114149817): pro-MCH [K05229]
pmch (114161127): pro-MCH 2-like [K05229]
114144062: melanin-concentrating hormone receptor 1-like [K04320]
mchr2b (114139724): melanin-concentrating hormone receptor 2-like [K05054]
114154025: isotocin-neurophysin IT 1-like [K05243]
oxtra (114136034): oxytocin receptor [K04229]
oxtrb (114136167): isotocin receptor-like [K04229]
avp (114153985): vasotocin-neurophysin VT 1-like [K05242]
avpr1aa (114133251): arg8-vasotocin receptor-like [K04226]
avpr1ab (114160614): arg8-vasotocin receptor-like [K04226]
avpr2b.1 (114135719): vasopressin V2 receptor-like [K04228]
114135784: oxytocin receptor-like [K04228]
114140722: vasopressin V2 receptor-like [K04228]
114144727: vasopressin V2 receptor-like [K04228]
avpr2l (114161075): arg8-vasotocin receptor-like [K04228]
114140646: pro-opiomelanocortin-like [K05228]
114155974: pro-opiomelanocortin-like [K05228]
114158568: pro-opiomelanocortin-like [K05228]
penka (114147180): proenkephalin-A [K18832]
pdyn (114142472): proenkephalin-B [K15840]
pnoca (114143759): prepronociceptin [K25696]
pnocb (114159095): proenkephalin-A-like [K18832, K25696]
oprd1b (114142416): delta-type opioid receptor-like isoform X1 [K04213]
oprd1a (114156637): delta-type opioid receptor-like [K04213]
114136747: delta-type opioid receptor-like isoform X1 [K04214]
oprk1 (114145960): delta-type opioid receptor-like [K04214]
oprm1 (114138329): mu-type opioid receptor-like [K04215]
oprl1 (114141179): delta-type opioid receptor-like [K04216]
tshba (114135739): thyrotropin subunit beta-like [K05251]
114153699: follitropin subunit beta-like [K05251]
cga (114134705): glycoprotein hormones alpha chain [K08522]
114149033: thyrotropin receptor-like [K04249]
tshr (114158998): thyrotropin receptor [K04249]
gh1 (114159494): somatotropin [K05438]
smtla (114161391): somatolactin-like isoform X1 [K05438]
crfa4 (114140572): growth hormone receptor-like isoform X1 [K05080]
114149781: growth hormone receptor-like isoform X1 [K05080]
ghra (114154037): growth hormone receptor-like [K05080]
jak2a (114149322): tyrosine-protein kinase JAK2-like [K04447; EC 2.7.10.2]
jak2b (114154475): tyrosine-protein kinase JAK2-like [K04447; EC 2.7.10.2]
114150687: signal transducer and activator of transcription 5B-like [K11224]
stat5a (114160262): signal transducer and activator of transcription 5B-like [K11224]
fshb (114142578): gonadotropin subunit beta-1-like [K05250]
fshr (114151699): lutropin-choriogonadotropic hormone receptor-like [K04247]
rapgef3 (114140440): rap guanine nucleotide exchange factor 3-like isoform X1 [K08014]
114146798: rap guanine nucleotide exchange factor 4-like isoform X1 [K04351]
rapgef4a (114148913): rap guanine nucleotide exchange factor 4-like isoform X1 [K04351]
lhcgr (114137477): lutropin-choriogonadotropic hormone receptor-like [K04248]
114138185: lutropin-choriogonadotropic hormone receptor-like [K04248]
mc1r (114142752): melanocyte-stimulating hormone receptor [K04199]
mc2r (114144056): adrenocorticotropic hormone receptor-like [K04200]
mc4r (114136639): melanocortin receptor 4-like [K04202]
114144054: melanocortin receptor 5-like isoform X1 [K04203]
prl (114147477): prolactin-1-like [K05439]
prl2 (114160883): prolactin-like [K05439]
prlra (114149603): prolactin receptor [K05081]
stat3 (114160261): signal transducer and activator of transcription 3 isoform X1 [K04692]
slc16a2 (114138949): monocarboxylate transporter 8 [K08231]
slc16a10 (114158453): monocarboxylate transporter 10 [K08187]
114135914: solute carrier organic anion transporter family member 1C1-like isoform X1 [K08747]
slco1e1 (114146367): solute carrier organic anion transporter family member 1C1-like isoform X1 [K08747]
slco1d1 (114146368): solute carrier organic anion transporter family member 1C1-like [K08747]
114146369: solute carrier organic anion transporter family member 1C1-like [K08747]
slco1c1 (114161949): solute carrier organic anion transporter family member 1C1-like [K08747]
114148298: thyroid hormone receptor alpha isoform X1 [K05547]
thrab (114151900): thyroid hormone receptor alpha [K05547]
thrb (114156017): thyroid hormone receptor beta isoform X1 [K08362]
dio1 (114150762): type I iodothyronine deiodinase [K01562; EC 1.21.99.4]
dio2 (114134239): type II iodothyronine deiodinase [K17904; EC 1.21.99.4]
itgav (114147719): integrin alpha-V [K06487]
itgb3b (114151891): integrin beta-3 [K06493]
itgb3a (114160108): integrin beta-3-like [K06493]
114135298: proto-oncogene tyrosine-protein kinase Src isoform X1 [K05704; EC 2.7.10.2]
src (114140865): proto-oncogene tyrosine-protein kinase Src-like isoform X1 [K05704; EC 2.7.10.2]
calca (114143755): calcitonin gene-related peptide-like isoform X1 [K12332]
114150789: calcitonin-1-like isoform X1 [K12332]
calcr (114156542): calcitonin gene-related peptide type 1 receptor-like [K04576]
pth4 (114135674): parathyroid hormone 4-like [K22608]
pthlhb (114151551): parathyroid hormone-related protein-like [K22608]
pthlha (114161264): parathyroid hormone-related protein-like [K22608]
pth1r (114146913): parathyroid hormone/parathyroid hormone-related peptide receptor isoform X1 [K04585]
pth3r (114151393): parathyroid hormone/parathyroid hormone-related peptide receptor-like [K04585]
nppb (114140885): brain natriuretic peptide-like [K12335]
nppal (114140300): C-type natriuretic peptide 3-like [K12336]
114140658: C-type natriuretic peptide 2-like [K12336]
nppcl (114141664): C-type natriuretic peptide 1-like [K12336]
nppc (114150466): C-type natriuretic peptide [K12336]
npr2 (114149767): atrial natriuretic peptide receptor 2-like [K12324; EC 4.6.1.2]
114157660: atrial natriuretic peptide receptor 1-like [K12324; EC 4.6.1.2]
npr3 (114155195): atrial natriuretic peptide receptor 3 [K12325]
114138474: cGMP-dependent protein kinase 1 isoform X1 [K07376; EC 2.7.11.12]
prkg2 (114153990): cGMP-dependent protein kinase 2 [K19477; EC 2.7.11.12]
prkg3 (114158207): cGMP-dependent protein kinase 2-like [K19477; EC 2.7.11.12]
adra1ab (114149104): alpha-1A adrenergic receptor-like [K04135]
adra1aa (114154031): alpha-1A adrenergic receptor [K04135]
114139698: alpha-1A adrenergic receptor-like [K04136]
114153837: alpha-1A adrenergic receptor-like isoform X1 [K04136]
adra1d (114143952): alpha-1D adrenergic receptor [K04137]
114138311: alpha-2A adrenergic receptor-like [K04138]
adra2a (114143890): alpha-2A adrenergic receptor [K04138]
adra2b (114154623): alpha-2B adrenergic receptor-like [K04139]
adra2db (114138644): alpha-2Db adrenergic receptor-like [K04140]
114143551: alpha-2Db adrenergic receptor-like [K04140]
adra2c (114143858): alpha-2C adrenergic receptor-like [K04140]
adra2c (114156795): alpha-2C adrenergic receptor [K04140]
adrb1 (114152261): beta-1 adrenergic receptor [K04141]
adrb2a (114139348): beta-2 adrenergic receptor-like [K04142]
adrb2b (114153600): beta-2 adrenergic receptor-like [K04142]
adrb3a (114155185): beta-2 adrenergic receptor-like [K04143]
114138675: D(1) dopamine receptor-like [K04144]
114144041: D(1) dopamine receptor-like [K04144]
drd1b (114153717): D(1)-like dopamine receptor [K04144]
114133607: dopamine D2-like receptor [K04145]
drd2l (114142388): D(2) dopamine receptor-like [K04145]
drd2a (114161319): D(2) dopamine receptor [K04145]
drd4b (114142522): D(4) dopamine receptor-like [K04147]
drd4-rs (114161223): D(4) dopamine receptor-like [K04147]
drd5a (114134898): D(1B) dopamine receptor [K05840]
114138045: D(1)-like dopamine receptor [K05840]
114152219: D(5)-like dopamine receptor [K05840]
agt (114138386): angiotensinogen [K09821]
agtr1 (114137076): type-1 angiotensin II receptor [K04166]
114139763: type-2 angiotensin II receptor-like [K04167]
nos1 (114154866): nitric oxide synthase, brain isoform X1 [K13240; EC 1.14.13.39]
hamp (114139183): hepcidin [K23106]
114143942: hepcidin-like [K23106]
114140487: solute carrier family 40 member 1-like [K14685]
slc40a1 (114148110): solute carrier family 40 member 1 [K14685]
114153556: hephaestin-like protein 1 isoform X1 [K14735; EC 1.16.3.1]
igf3 (114142519): insulin-like growth factor I isoform X1 [K05459]
igf1 (114160998): insulin-like growth factor I isoform X1 [K05459]
igf2b (114158858): insulin-like growth factor II [K13769]
114143064: insulin-like growth factor 1 receptor [K05087; EC 2.7.10.1]
igf1ra (114157257): insulin-like growth factor 1 receptor [K05087; EC 2.7.10.1]
114157029: insulin receptor substrate 1-B-like [K16172]
114140419: insulin receptor substrate 2-like isoform X1 [K07187]
114141249: insulin receptor substrate 2-B-like [K07187]
irs2b (114147878): insulin receptor substrate 2-like isoform X1 [K07187]
irs4b (114157700): insulin receptor substrate 2-B-like [K07187]
pik3cd (114144651): phosphatidylinositol 4,5-bisphosphate 3-kinase catalytic subunit delta isoform isoform X1 [K00922; EC 2.7.1.153]
114146763: phosphatidylinositol 4,5-bisphosphate 3-kinase catalytic subunit alpha isoform [K00922; EC 2.7.1.153]
pik3ca (114150541): phosphatidylinositol 4,5-bisphosphate 3-kinase catalytic subunit alpha isoform-like [K00922; EC 2.7.1.153]
114157035: phosphatidylinositol 4,5-bisphosphate 3-kinase catalytic subunit alpha isoform-like [K00922; EC 2.7.1.153]
pik3cb (114161826): phosphatidylinositol 4,5-bisphosphate 3-kinase catalytic subunit beta isoform [K00922; EC 2.7.1.153]
114141391: phosphatidylinositol 3-kinase regulatory subunit gamma-like isoform X1 [K02649]
114144576: phosphatidylinositol 3-kinase regulatory subunit alpha-like isoform X1 [K02649]
114145908: phosphatidylinositol 3-kinase regulatory subunit gamma-like isoform X1 [K02649]
pik3r2 (114146103): phosphatidylinositol 3-kinase regulatory subunit gamma-like isoform X1 [K02649]
pik3r1 (114149262): phosphatidylinositol 3-kinase regulatory subunit alpha isoform X1 [K02649]
114150685: phosphatidylinositol 3-kinase regulatory subunit gamma-like isoform X1 [K02649]
insb (114139621): insulin-like [K04526]
ins (114153755): insulin isoform X1 [K04526]
insra (114146472): insulin receptor [K04527; EC 2.7.10.1]
insrb (114150578): insulin receptor-like [K04527; EC 2.7.10.1]
114141219: glucagon-1-like [K05259]
gcgb (114147629): glucagon [K05259]
gcgrb (114144620): glucagon receptor-like isoform X1 [K04583]
gcgra (114160365): glucagon receptor-like [K04583]
114146372: uncharacterized protein LOC114146372 [K08039]
114146373: uncharacterized protein LOC114146373 [K08039]
iapp (114146375): islet amyloid polypeptide [K08039]
114141211: receptor activity-modifying protein 1-like [K08447]
ramp1 (114147786): receptor activity-modifying protein 1 [K08447]
114151931: receptor activity-modifying protein 1-like [K08448]
ramp2 (114160284): receptor activity-modifying protein 2 [K08448]
114136556: receptor activity-modifying protein 3-like [K08449]
epoa (114158019): erythropoietin [K05437]
epor (114147823): erythropoietin receptor [K05079]
ghsra (114133908): growth hormone secretagogue receptor type 1-like [K04284]
gna12a (114145506): guanine nucleotide-binding protein subunit alpha-12 isoform X1 [K04346]
gna13b (114148609): guanine nucleotide-binding protein subunit alpha-13-like [K04639]
gna13 (114151980): guanine nucleotide-binding protein subunit alpha-13 [K04639]
114135208: transforming protein RhoA [K04513]
114142532: rho-related GTP-binding protein RhoA-C [K04513]
rhoab (114144101): rho-related GTP-binding protein RhoA-B-like [K04513]
114153166: rho-related GTP-binding protein RhoA-D isoform X1 [K04513]
114153549: transforming protein RhoA-like [K04513]
ccka (114142373): cholecystokinin-like [K05226]
114145008: cholecystokinin-like [K05226]
cck (114155322): cholecystokinin [K05226]
cckbra (114140770): cholecystokinin receptor-like [K04194]
cckbrb (114147543): cholecystokinin receptor type A-like [K04194]
cckar (114157583): cholecystokinin receptor type
114134988: guanylin-like [K25556]
114135033: guanylin-like [K25556]
gucy2cb (114158534): heat-stable enterotoxin receptor-like [K12320; EC 4.6.1.2]
gucy2ca (114159907): heat-stable enterotoxin receptor-like [K12320; EC 4.6.1.2]
vip (114137449): VIP peptides [K05264]
vipr1b (114137219): vasoactive intestinal polypeptide receptor 1 isoform X1 [K04589]
ghrhra (114146567): pituitary adenylate cyclase-activating polypeptide type I receptor-like [K04589]
114146735: vasoactive intestinal polypeptide receptor-like [K04589]
ghrhrb (114150971): vasoactive intestinal polypeptide receptor 1-like [K04589]
114136751: vasoactive intestinal polypeptide receptor 2-like isoform X1 [K04590]
vipr2 (114147088): vasoactive intestinal polypeptide receptor 2 isoform X1 [K04590]
114147647: uncharacterized protein LOC114147647 isoform X1 [K05266]
mlnr (114161424): motilin receptor-like [K05266]
amh (114151005): LOW QUALITY PROTEIN: muellerian-inhibiting factor-like [K04665]
acvr1l (114134098): activin receptor type-1-like [K04675; EC 2.7.11.30]
acvrl1 (114144944): activin receptor type-1-like [K04675; EC 2.7.11.30]
acvr1 (114148164): activin receptor type-1 [K04675; EC 2.7.11.30]
bmpr1aa (114138037): bone morphogenetic protein receptor type-1A isoform X1 [K04673; EC 2.7.11.30]
bmpr1bb (114149477): bone morphogenetic protein receptor type-1B-like [K13578; EC 2.7.11.30]
bmpr1ba (114154918): bone morphogenetic protein receptor type-1B isoform X1 [K13578; EC 2.7.11.30]
smad1 (114144989): mothers against decapentaplegic homolog 1 isoform X1 [K04676]
smad5 (114139311): mothers against decapentaplegic homolog 5 [K16790]
smad9 (114153305): mothers against decapentaplegic homolog 9 [K16791]
114141666: mothers against decapentaplegic homolog 4-like isoform X1 [K04501]
smad4a (114149415): mothers against decapentaplegic homolog 4-like isoform X1 [K04501]
114154836: mothers against decapentaplegic homolog 4-like [K04501]
esr1 (114158784): estrogen receptor [K08550]
esr2b (114155580): estrogen receptor beta-like isoform X1 [K08551]
esr2a (114158477): estrogen receptor beta-like [K08551]
114158718: G-protein coupled estrogen receptor 1-like [K04246]
gper1 (114159403): G-protein coupled estrogen receptor 1 [K04246]
adipor1a (114136288): adiponectin receptor protein 1 [K07297]
adipor2 (114160919): adiponectin receptor protein 2 [K07297]
appl1 (114135891): DCC-interacting protein 13-alpha [K08733]
stk11 (114146932): serine/threonine-protein kinase STK11 [K07298; EC 2.7.11.1]
lepb (114161243): leptin-B-like [K05424]
lepr (114150524): leptin receptor isoform X1 [K05062]
mpl (114150356): thrombopoietin receptor [K05082]
